Lipid metabolism > lipid trafficking > endoplasmic reticulum-plasma membrane lipid transfer > lipid transfer protein (ORP3a)
Micromonas commoda, MapMan bin assignment (PLAZA 5.0)

Identifier: 5.8.1.1
Parent bin: Lipid metabolism > lipid trafficking > endoplasmic reticulum-plasma membrane lipid transfer

Genes assigned to this bin (1):
- MCO09G750
